# CD79A
Organism: Homo sapiens
Evidence: text mining, prediction, high-throughput screens or automatic expansion of pathway diagrams; not curated as such by hand
Identifier: P11912
Protein name: B-cell antigen receptor complex-associated protein alpha chain

Text-mined or predicted regulation:
INSR (Insulin receptor) acts on CD79A [NetworKIN; PMID 17570479]
SRC (Proto-oncogene tyrosine-protein kinase Src) acts on CD79A [Li2012, NetworKIN; PMID 17570479]
Signalling regulators without a cited paper, each acts on CD79A: FER [Li2012]
EBF1 (Transcription factor COE1) induces transcription of CD79A [ENCODE-distal, ENCODE-proximal, ExTRI, GEREDB; PMID 10698309, 12446773, 15361869, 15544702, 20385820, 7542362, 8491377, 8497258]
FLI1 (Friend leukemia integration 1 transcription factor) induces transcription of CD79A [ExTRI; PMID 14500810, 18641300]
ID1 (DNA-binding protein inhibitor ID-1) induces transcription of CD79A [ExTRI; PMID 12446773, 18641300]
BCL6 (B-cell lymphoma 6 protein) induces transcription of CD79A [ExTRI; PMID 15892171]
EGR1 (Early growth response protein 1) induces transcription of CD79A [ENCODE-distal, ExTRI, PAZAR, DoRothEA confidence D; PMID 18641300]
ELF1 (ETS-related transcription factor Elf-1) induces transcription of CD79A [ExTRI; PMID 8756667]
ELF2 (ETS-related transcription factor Elf-2) induces transcription of CD79A [ExTRI; PMID 8756667]
ELF4 (ETS-related transcription factor Elf-4) induces transcription of CD79A [ExTRI; PMID 9282330]
ETS2 (Protein C-ets-2) induces transcription of CD79A [ExTRI; PMID 1409581]
FOXN1 (Forkhead box protein N1) induces transcription of CD79A [ExTRI; PMID 23071088]
ID2 (DNA-binding protein inhibitor ID-2) induces transcription of CD79A [ExTRI; PMID 18641300]
MYC (Myc proto-oncogene protein) induces transcription of CD79A [ExTRI; PMID 6413865]
NEUROD1 (Neurogenic differentiation factor 1) induces transcription of CD79A [ExTRI; PMID 15361869]
PHF5A (PHD finger-like domain-containing protein 5A) induces transcription of CD79A [ExTRI; PMID 9743352]
PURA (Transcriptional activator protein Pur-alpha) induces transcription of CD79A [ExTRI; PMID 9282330]
RORA (Nuclear receptor ROR-alpha) induces transcription of CD79A [ExTRI; PMID 22561605]
SMAD7 (SMAD family member 7) induces transcription of CD79A [ExTRI; PMID 11385614]
STAT1 (Signal transducer and activator of transcription 1-alpha/beta) induces transcription of CD79A [ExTRI; PMID 20016942]
TBX21 (T-box transcription factor TBX21) induces transcription of CD79A [ExTRI; PMID 22561605]
TFCP2 (Alpha-globin transcription factor CP2) induces transcription of CD79A [ExTRI; PMID 11884454]
Transcription factors without a cited paper, each regulates transcription of CD79A: BCL11A, BCL3, BCLAF1, CHD2, E2F6, EP300, IRF4, JUND, MAX, MEF2A, NANOG, PBX3, POLR3A, RAD21, RFX5, RXRA, SIN3A, SMC3, SP1, SPI1, SRF, STAT3, TBP, USF2, WRNIP1, ZBTB33, ZEB1 [ENCODE-distal]; CTCF [ENCODE-distal, PAZAR, DoRothEA confidence D]; ESR1 [HOCOMOCO, PAZAR, DoRothEA confidence C]; JUN, POU2F1, TFAP2A [RegNetwork, TRED, DoRothEA confidence D]; NFKB1 [ENCODE-distal, RegNetwork, TRED, DoRothEA confidence D]; POU2F2 [ARACNe-GTEx, ENCODE-distal, RegNetwork, TRED, DoRothEA confidence D]; SP2 [ENCODE-proximal]; TCF12 [ENCODE-distal, ENCODE-proximal]
Phosphorylation at Tyr182 by INSR [KEA; PMID 17570479]; FYN [PhosphoNetworks]
Phosphorylation at Tyr188 by SRC [KEA, Li2012; PMID 17570479]; FYN [PhosphoNetworks, Reactome]; FER [Li2012]; BLK [Reactome]
Phosphorylation at Ser197 by SYK [REACH, RLIMS-P, Sparser; PMID 20940318]
Phosphorylation at Tyr199 by LYN [PhosphoNetworks, REACH, Reactome; PMID 8193541]; INSR [KEA; PMID 17570479]; BLK [Reactome]
Phosphorylation at Tyr210 by SYK [Sparser; PMID 30465710]; FYN [PhosphoNetworks]; FER [Li2012]; SRC [Li2012]